Organism: Oryza sativa Japonica Group
Source: MapMan bin assignment (MapMan store resource 541)

Genes assigned to this bin (1):
- LOC4343755 (arabinosyltransferase RRA2)

MapMan bin: Cell wall organisation > cell wall proteins > hydroxyproline-rich glycoprotein activities > extensin activities > extensin glycosylation > beta-1,2-arabinosyltransferase (RRA)
Identifier: 21.4.1.3.3.3
Parent bin: Cell wall organisation > cell wall proteins > hydroxyproline-rich glycoprotein activities > extensin activities > extensin glycosylation
